Glycerolipid metabolism - Janthinobacterium agaricidamnosum
KEGG pathway jag00561
Organism: Janthinobacterium agaricidamnosum (Prokaryotes > Bacteria > Betaproteobacteria > Janthinobacterium)
Genes are placed on KEGG's reference pathway by orthology. The organism may not use every step.
Class: Metabolism > Lipid metabolism

[Acylglycerol degradation (module M00098, partly present)]
(1) Triacylglycerol => 1,2-Diacyl-sn-glycerol. Triacylglycerol + H2O <=> 1,2-Diacyl-sn-glycerol + Fatty acid (R02250, EC 3.1.1.3). Catalysed by triacylglycerol lipase: lip (GJA_2157).
(2) 1,2-Diacyl-sn-glycerol => 1-Acylglycerol. 1,2-Diacyl-sn-glycerol + H2O <=> 1-Acylglycerol + Fatty acid (R02687, EC 3.1.1.3). Catalysed by triacylglycerol lipase: lip.
(3) 1-Acylglycerol => Glycerol. Reaction R01351. No gene is listed for this step.

[Further reactions]
  1-Acyl-sn-glycerol 3-phosphate => Phosphatidate. Phosphatidate + CoA <=> 1-Acyl-sn-glycerol 3-phosphate + Acyl-CoA (R02241, EC 2.3.1.51). Catalysed by 1-acyl-sn-glycerol-3-phosphate acyltransferase: GJA_779, GJA_792.
  D-Glucose 1-phosphate => UDP-glucose. UTP + D-Glucose 1-phosphate <=> Diphosphate + UDP-glucose (R00289, EC 2.7.7.9). Catalysed by UTP---glucose-1-phosphate uridylyltransferase: GJA_3983.
  Glycerol => sn-Glycerol 3-phosphate. ATP + Glycerol <=> ADP + sn-Glycerol 3-phosphate (R00847, EC 2.7.1.30). Catalysed by glycerol kinase: glpK (GJA_2948).
  Acyl phosphate + sn-Glycerol 3-phosphate => 1-Acyl-sn-glycerol 3-phosphate. Acyl phosphate + sn-Glycerol 3-phosphate <=> 1-Acyl-sn-glycerol 3-phosphate + Orthophosphate (R12241, EC 2.3.1.275). Catalysed by acyl phosphate:glycerol-3-phosphate acyltransferase: GJA_866.
  1,2-Diacyl-sn-glycerol => Phosphatidate. ATP + 1,2-Diacyl-sn-glycerol <=> ADP + Phosphatidate (R02240, EC 2.7.1.107). Catalysed by diacylglycerol kinase (ATP): GJA_1154.
  D-Glyceraldehyde <=> D-Glycerate. D-Glyceraldehyde + NAD+ + H2O <=> D-Glycerate + NADH + H+ (R01752, EC 1.2.1.3). Catalysed by aldehyde dehydrogenase (NAD+): GJA_1858, ALDH3A2 (GJA_2363), GJA_2759, GJA_4413.
  D-Glycerate => 2-Phospho-D-glycerate. D-Glycerate + ATP <=> 2-Phospho-D-glycerate + ADP (R08572, EC 2.7.1.165). Catalysed by glycerate 2-kinase: GJA_3442.
  Acyl-[acyl-carrier protein] => Acyl phosphate. Acyl-[acyl-carrier protein] + Orthophosphate <=> Acyl phosphate + Acyl-carrier protein (R12240, EC 2.3.1.274). Catalysed by phosphate acyltransferase: plsX (GJA_1613).
